Organism: Clostridium sulfidigenes. Proteins placed by automatic annotation (unreviewed entries).

Sub-pathway: isopentenyl diphosphate from 1-deoxy-D-xylulose 5-phosphate
Step 1 of 6: 1-deoxy-D-xylulose-5-phosphate reductoisomerase (EC 1.1.1.267). Genes: dxr (IO99_09985, A0A084JBR7)
  2-C-methyl-D-erythritol 4-phosphate + NADP(+) = 1-deoxy-D-xylulose 5-phosphate + NADPH + H(+) [RHEA:13717]
Step 2 of 6: 2-C-methyl-D-erythritol 4-phosphate cytidylyltransferase (EC 2.7.7.60). Genes: ispD (IO99_16500, A0A084J837), ispD (IO99_04960, A0A084JF86)
  2-C-methyl-D-erythritol 4-phosphate + CTP + H(+) = 4-CDP-2-C-methyl-D-erythritol + diphosphate [RHEA:13429]
Step 4 of 6: 2-C-methyl-D-erythritol 2,4-cyclodiphosphate synthase (EC 4.6.1.12). Genes: ispF (IO99_04745, A0A084JF45)
  4-CDP-2-C-methyl-D-erythritol 2-phosphate = 2-C-methyl-D-erythritol 2,4-cyclic diphosphate + CMP [RHEA:23864]
Step 5 of 6: (E)-4-hydroxy-3-methylbut-2-enyl-diphosphate synthase (flavodoxin) (EC 1.17.7.3). Genes: ispG (IO99_09995, A0A084JBR9)
  (2E)-4-hydroxy-3-methylbut-2-enyl diphosphate + oxidized [flavodoxin] + H2O + 2 H(+) = 2-C-methyl-D-erythritol 2,4-cyclic diphosphate + reduced [flavodoxin] [RHEA:43604]
Step 6 of 6: 4-hydroxy-3-methylbut-2-enyl diphosphate reductase (EC 1.17.7.4). Genes: ispH (IO99_10525, A0A084JBG4)
  dimethylallyl diphosphate + 2 oxidized [2Fe-2S]-[ferredoxin] + H2O = (2E)-4-hydroxy-3-methylbut-2-enyl diphosphate + 2 reduced [2Fe-2S]-[ferredoxin] + 2 H(+) [RHEA:24825]
  isopentenyl diphosphate + 2 oxidized [2Fe-2S]-[ferredoxin] + H2O = (2E)-4-hydroxy-3-methylbut-2-enyl diphosphate + 2 reduced [2Fe-2S]-[ferredoxin] + 2 H(+) [RHEA:24488]

Pathway: isopentenyl diphosphate biosynthesis via DXP pathway (isoprenoid biosynthesis) in Clostridium sulfidigenes.
